A KEGG organism pathway
Organism: Pseudaeromonas aegiceratis (Prokaryotes > Bacteria > other Gammaproteobacteria > Pseudaeromonas)
The steps and any description are KEGG's general ones. This genome's genes are matched to them by orthology.

Reactions:
  UDP-glucose <=> UDP-glucuronate. UDP-glucose + H2O + 2 NAD+ <=> UDP-glucuronate + 2 NADH + 2 H+ (R00286, EC 1.1.1.22). Catalysed by UDPglucose 6-dehydrogenase: ABHF91_07665, ABHF91_11455.
  D-Glucose 1-phosphate => UDP-glucose. UTP + D-Glucose 1-phosphate <=> Diphosphate + UDP-glucose (R00289, EC 2.7.7.9). Catalysed by UTP--glucose-1-phosphate uridylyltransferase: galU (ABHF91_11350).
  L-Xylulose <=> L-Xylulose 1-phosphate. ATP + L-Xylulose <=> ADP + L-Xylulose 1-phosphate (R01902, EC 2.7.1.5). Catalysed by rhamnulokinase: rhaB (ABHF91_10760).
  L-Xylulose 1-phosphate <=> Glycerone phosphate + Glycolaldehyde (R01785, EC 4.1.2.19). Catalysed by rhamnulose-1-phosphate aldolase: rhaD (ABHF91_10775).
  D-Ribulose 5-phosphate <=> D-Xylulose 5-phosphate (R01529, EC 5.1.3.1). Catalysed by ribulose-phosphate 3-epimerase: rpe (ABHF91_03310).
  D-Ribulose <=> D-Ribulose 5-phosphate. ATP + D-Ribulose <=> ADP + D-Ribulose 5-phosphate (R01526, EC 2.7.1.16). Catalysed by L-ribulokinase: ABHF91_04840.
  L-Arabinose <=> L-Ribulose (R01761, EC 5.3.1.4). Catalysed by L-arabinose isomerase: araA (ABHF91_04830).
  L-Ribulose <=> L-Ribulose 5-phosphate. ATP + L-Ribulose <=> ADP + L-Ribulose 5-phosphate (R02439, EC 2.7.1.16). Catalysed by L-ribulokinase: ABHF91_04840.
  L-Ribulose 5-phosphate <=> D-Xylulose 5-phosphate (R05850, EC 5.1.3.4). Catalysed by L-ribulose-5-phosphate 4-epimerase: ABHF91_04835.

This pathway is Pentose and glucuronate interconversions - Pseudaeromonas aegiceratis.
KEGG pathway pagi00040
Class: Metabolism > Carbohydrate metabolism
